A KEGG organism pathway
Organism: Macrotis lagotis (bilby) (Eukaryotes > Animals > Mammals > other Metatheria)
Derived from the reference map by orthology, which does not show that the pathway is active here.
Only part of this genome's gene assignments is listed here.

[Genes]
AMPD2 (141488355): AMP deaminase [K01490; EC 3.5.4.6]
AMPD1 (141488433): AMP deaminase [K01490; EC 3.5.4.6]
AMPD3 (141518353): AMP deaminase [K01490; EC 3.5.4.6]
ATP1A1 (141488450): sodium/potassium-transporting ATPase subunit alpha [K01539; EC 7.2.2.13]
ATP1A3 (141492025): sodium/potassium-transporting ATPase subunit alpha [K01539; EC 7.2.2.13]
141513360: sodium/potassium-transporting ATPase subunit alpha [K01539; EC 7.2.2.13]
ATP1B4 (141497742): sodium/potassium-transporting ATPase subunit beta [K01540]
ATP1B1 (141512763): sodium/potassium-transporting ATPase subunit beta [K01540]
ATP1B2 (141514580): sodium/potassium-transporting ATPase subunit beta [K01540]
141509196: alpha-enolase isoform X1 [K01689; EC 4.2.1.11]
ENO3 (141514508): beta-enolase [K01689; EC 4.2.1.11]
DAAM1 (141522455): dishevelled associated activator of morphogenesis [K04512]
DAAM2 (141523577): dishevelled associated activator of morphogenesis [K04512]
DCN (141515192): decorin [K04660]
LAMA2 (141487945): laminin, alpha 1/2 [K05637]
LAMA1 (141498177): laminin, alpha 1/2 [K05637]
VCL (141520922): vinculin [K05700]
FN1 (141490972): fibronectin 1 [K05717]
ITGB1 (141492634): integrin beta 1 [K05719]
141504164: integrin beta 1 [K05719]
MYL1 (141490988): myosin light chain 1 [K05738]
DIAPH1 (141506208): diaphanous 1 [K05740]
DIAPH2 (141501509): diaphanous 2 [K05741]
DIAPH3 (141491145): diaphanous 3 [K05745]
TNNC1 (141496068): troponin C, slow skeletal and cardiac muscles [K05865]
SPTAN1 (141505297): spectrin alpha, non-erythrocytic (fodrin) [K06114]
SPTBN1 (141501858): spectrin beta, non-erythrocytic 1/4/5 [K06115]
SPTBN4 (141509489): spectrin beta, non-erythrocytic 1/4/5 [K06115]
COL1A2 (141493586): collagen type I alpha [K06236]
COL1A1 (141513932): collagen type I alpha [K06236]
COL4A4 (141490872): collagen type IV alpha [K06237]
COL4A3 (141490873): collagen type IV alpha [K06237]
COL4A2 (141491268): collagen type IV alpha [K06237]
COL4A1 (141491269): collagen type IV alpha [K06237]
141500673: collagen type IV alpha [K06237]
COL6A2 (141489155): collagen type VI alpha [K06238]
COL6A1 (141489156): collagen type VI alpha [K06238]
COL6A5 (141494512): collagen type VI alpha [K06238]
AGRN (141509331): agrin [K06254]
HSPG2 (141509019): basement membrane-specific heparan sulfate proteoglycan core protein [K06255]
DAG1 (141495987): dystroglycan 1 [K06265]
TLN1 (141495170): talin [K06271]
TLN2 (141521591): talin [K06271]
ZYX (141492814): zyxin [K06273]
ITGA2B (141513955): integrin alpha 2B [K06476]
ITGA1 (141503486): integrin alpha 1 [K06480]
ITGA2 (141501760): integrin alpha 2 [K06481]
ITGA3 (141513928): integrin alpha 3 [K06482]
ITGA4 (141507680): integrin alpha 4 [K06483]
ITGA5 (141514711): integrin alpha 5 [K06484]
ITGA6 (141507746): integrin alpha 6 [K06485]
ITGAV (141507660): integrin alpha V [K06487]
ITGB3 (141514005): integrin beta 3 [K06493]
ITGB4 (141514080): integrin beta 4 [K06525]
ITGA7 (141515129): integrin alpha 7 [K06583]
ITGA8 (141492543): integrin alpha 8 [K06584]
ITGA9 (141496569): integrin alpha 9 [K06585]
ITGA10 (141488518): integrin alpha 10 [K06586]
ITGA11 (141521682): integrin alpha 11 [K06587]
ITGB5 (141507235): integrin beta 5 [K06588]
ITGB6 (141507846): integrin beta 6 [K06589]
ITGB7 (141512185): integrin beta 7 [K06590]
141514754: integrin beta 7 [K06590]
ITGB8 (141494351): integrin beta 8 [K06591]
VCAN (141500943): versican core protein [K06793]
FBN1 (141521810): fibrillin 1 [K06825]
NID2 (141506521): nidogen (entactin) [K06826]
NID1 (141513276): nidogen (entactin) [K06826]
141513277: nidogen (entactin) [K06826]
141502965: desmoglein 2 [K07597]
VIM (141492550): vimentin [K07606]
DES (141490906): desmin [K07610]
LMNB1 (141500880): lamin B [K07611]
LMNB2 (141500988): lamin B [K07611]
BGN (141498219): biglycan [K08118]
COL9A1 (141489709): collagen type IX alpha [K08131]
COL9A2 (141490849): collagen type IX alpha [K08131]
CAPN3 (141522083): calpain-3 [K08573; EC 3.4.22.54]
ANK2 (141517546): ankyrin-2 [K09255]
ANK3 (141520632): ankyrin-3 [K09259]
141497019: tropomyosin 3 [K09290]
TPM3 (141513512): tropomyosin 3 [K09290]
CSRP1 (141512962): cysteine and glycine-rich protein [K09377]
CSRP2 (141515143): cysteine and glycine-rich protein [K09377]
CSRP3 (141518381): cysteine and glycine-rich protein [K09377]
JUP (141513769): junction plakoglobin [K10056]
MYL2 (141501583): myosin regulatory light chain 2 [K10351]
MYH11 (141495301): myosin heavy chain 9/10/11/14 [K10352]
MYH14 (141510134): myosin heavy chain 9/10/11/14 [K10352]
MYH10 (141514617): myosin heavy chain 9/10/11/14 [K10352]
MYH9 (141515342): myosin heavy chain 9/10/11/14 [K10352]
ACTA1 (141513315): actin, alpha skeletal muscle [K10354]
CAPZB (141509055): F-actin-capping protein subunit beta [K10365]
TMOD4 (141488598): tropomodulin [K10370]
TMOD3 (141521781): tropomodulin [K10370]
TMOD2 (141521782): tropomodulin [K10370]
TNNI1 (141512958): troponin I, slow skeletal muscle [K10371]
TNNT1 (141510045): troponin T, slow skeletal muscle [K10372]
TPM1 (141521594): tropomyosin 1 [K10373]
TPM2 (141495168): tropomyosin 2 [K10374]
141500848: tropomyosin 4 [K10375]
TPM4 (141500850): tropomyosin 4 [K10375]
DSP (141503073): desmoplakin [K10381]
PLEC (141500170): plectin [K10388]
TRIM54 (141504688): tripartite motif-containing protein 54 [K10653]
TRIM55 (141502363): tripartite motif-containing protein 55 [K10654]
TRIM63 (141508947): tripartite motif-containing protein 63 [K10655; EC 2.3.2.27]
TNNC2 (141505408): troponin C, skeletal muscle [K12042]
TNNI2 (141518610): troponin I, fast skeletal muscle [K12043]
TNNI3 (141510046): troponin I, cardiac muscle [K12044]
TNNT3 (141518614): troponin T, fast skeletal muscle [K12046]
ACTC1 (141521996): actin, alpha cardiac muscle [K12314]
ACTG2 (141493935): actin, gamma-enteric smooth muscle [K12315]
MYBPC1 (141515268): myosin-binding protein C, slow-type [K12557]
MYBPC2 (141510125): myosin-binding protein C, fast-type [K12558]
SGCD (141506094): delta-sarcoglycan [K12563]
SGCG (141507985): gamma-sarcoglycan [K12564]
SGCB (141517939): beta-sarcoglycan [K12566]
TTN (141506211): titin [K12567; EC 2.7.11.1]
MYBPC3 (141518521): myosin-binding protein C, cardiac-type [K12568]
LMNA (141513438): lamin A/C [K12641]
PKP2 (141493418): plakophilin 2 [K12642]
MYL3 (141495894): myosin light chain 3 [K12749]
MYL4 (141514003): myosin light chain 4 [K12750]
MYL5 (141518254): myosin regulatory light chain 5 [K12753]
MYL7 (141515606): myosin regulatory light chain 7 [K12754]
MYL9 (141505818): myosin regulatory light chain 9 [K12755]
MYL11 (141502881): fast skeletal myosin light chain 2 [K12758]
FHL2 (141491335): four and a half LIM domains protein 2 [K14380]
SDC3 (141508869): syndecan 3 [K16337]
THBS1 (141522015): thrombospondin 1 [K16857]
FBLN2 (141496148): fibulin 1/2 [K17307]
FBLN1 (141515577): fibulin 1/2 [K17307]
OBSCN (141495913): obscurin-RhoGEF [K17531; EC 2.7.11.1]
MYH6 (141521875): myosin heavy chain 6/7 [K17751]
MYH7 (141521876): myosin heavy chain 6/7 [K17751]
141507890: nebulin [K18267]
SYNE1 (141488101): nesprin-1 [K19326]
SYNE2 (141522494): nesprin-2 [K19346]
SUN1 (141498444): SUN domain-containing protein 1/2 [K19347]
LBR (141513194): Delta14-sterol reductase (lamin-B receptor) [K19532; EC 1.3.1.70]
PDLIM5 (141517232): PDZ and LIM domain protein 5/6/7 [K19867]
LDB3 (141520754): PDZ and LIM domain protein 5/6/7 [K19867]
MYOT (141506319): myotilin [K19875]
TCAP (141513835): telethonin [K19879]
ACTN2 (141513270): actinin alpha 2/3 [K21073]
ACTN3 (141518717): actinin alpha 2/3 [K21073]
ANKRD1 (141521157): ankyrin repeat domain-containing protein 1 [K21433]
ANKRD23 (141504770): ankyrin repeat domain-containing protein 23 [K21438]
SYNE3 (141506329): nesprin-3 [K21761]
MYPN (141520657): myopalladin [K22028]
LMOD2 (141492997): leiomodin [K22030]
LMOD3 (141496316): leiomodin [K22030]
LMOD1 (141512965): leiomodin [K22030]
SSPN (141493210): sarcospan [K22194]
FBN3 (141501215): fibrillin 2/3 [K23342]
PDLIM2 (141504254): PDZ and LIM domain protein 1/2/3/4 [K23353]
PDLIM4 (141506467): PDZ and LIM domain protein 1/2/3/4 [K23353]
PDLIM3 (141517620): PDZ and LIM domain protein 1/2/3/4 [K23353]
PDLIM1 (141521115): PDZ and LIM domain protein 1/2/3/4 [K23353]
SPTBN2 (141518708): spectrin beta, non-erythrocytic 2 [K23932]
FMNL2 (141507883): formic-like protein [K23957]
FMNL1 (141513981): formic-like protein [K23957]
FMNL3 (141514846): formic-like protein [K23957]
INF2 (141506433): inverted formin-2 [K23958]
SNTA1 (141505890): alpha-syntrophin [K24063]
SNTB2 (141497738): beta-syntrophin [K24064]
SNTB1 (141498375): beta-syntrophin [K24064]
SYNPO2 (141517366): synaptopodin-2 [K24066]
141514350: myosin-1 [K24220]
FHL3 (141508730): four and a half LIM domains protein 3 [K24414]
NRAP (141521271): nebulin-related-anchoring protein [K24421]
MYOM1 (141499836): myomesin [K24495]
MYOM2 (141504495): myomesin [K24495]
MYOM3 (141508981): myomesin [K24495]
NEBL (141492565): nebulette [K25865]
DTNA (141501427): dystrobrevin alpha [K26998]
SGCE (141494288): epsilon-sarcoglycan [K27061]
SGCZ (141515982): zeta-sarcoglycan [K27062]
XIRP1 (141496610): xin actin-binding repeat-containing protein [K27381]
XIRP2 (141507798): xin actin-binding repeat-containing protein [K27381]
CKM (141509617): creatine kinase M-type [K27382; EC 2.7.3.2]
FLNC (141492965): filamin-C [K27393]
TMEM43 (141496212): transmembrane protein 43 [K27488]

The pathway described above: Cytoskeleton in muscle cells - Macrotis lagotis (bilby)
KEGG pathway mlao04820
Class: Cellular Processes > Cell motility
